(R)-pantothenate biosynthesis in Caenimonas sedimenti

Class: Cofactor biosynthesis. Proteins placed by automatic annotation (unreviewed entries).

Sub-pathway: (R)-pantoate from 3-methyl-2-oxobutanoate
Step 2 of 2: 2-dehydropantoate 2-reductase (EC 1.1.1.169). Genes: FN976_18840 (A0A562ZL92), FN976_16655 (A0A562ZNN9), FN976_11735 (A0A562ZRK7)
  (R)-pantoate + NADP(+) = 2-dehydropantoate + NADPH + H(+) [RHEA:16233]
